MapMan bin: Coenzyme metabolism > thiamine pyrophosphate biosynthesis > thiazole biosynthesis > biosynthetic protein (Thi4)
Species: Marchantia polymorpha
Database: MapMan bin assignment (PLAZA 5.0)
Identifier: 7.2.2.1
Parent bin: Coenzyme metabolism > thiamine pyrophosphate biosynthesis > thiazole biosynthesis

Genes assigned to this bin (1):
- Mapoly0078s0009
